Organism: Pantoea agglomerans. Proteins placed by automatic annotation (unreviewed entries).

Member: anhydro-N-acetylmuramic acid kinase (EC 2.7.1.170). Genes: anmK (NCTC9381_02953, A0A379AGS2)
  1,6-anhydro-N-acetyl-beta-muramate + ATP + H2O = N-acetyl-D-muramate 6-phosphate + ADP + H(+) [RHEA:24952]
Member: N-acetylmuramic acid 6-phosphate etherase (EC 4.2.1.126). Genes: murQ (NCTC9381_04867, A0A379ALU6)
  N-acetyl-D-muramate 6-phosphate + H2O = N-acetyl-D-glucosamine 6-phosphate + (R)-lactate [RHEA:26410]

Pathway: 1,6-anhydro-N-acetylmuramate degradation (amino-sugar metabolism) in Pantoea agglomerans.
